Starch and sucrose metabolism - Ochotona princeps (American pika)
KEGG pathway opi00500
Organism: Ochotona princeps (American pika) (Eukaryotes > Animals > Mammals > Lagomorpha)
The steps and any description are KEGG's general ones. This genome's genes are matched to them by orthology.
Class: Metabolism > Carbohydrate metabolism

Glycogen biosynthesis, glucose-1P => glycogen/starch (module M00854, complete in this genome)
(1) D-Glucose 1-phosphate => UDP-glucose. UTP + D-Glucose 1-phosphate <=> Diphosphate + UDP-glucose (R00289, EC 2.7.7.9). Catalysed by UTP--glucose-1-phosphate uridylyltransferase: UGP2 (101520727).
(2) UDP-glucose => Amylose. UDP-glucose + Amylose <=> UDP + Amylose (R00292, EC 2.4.1.11). Catalysed by glycogen synthase: GYS2 (101523220), GYS1 (101527848); glycogenin: GYG1 (101534911).
(3) From the substrate of step 1: D-Glucose 1-phosphate => ADP-glucose. Reaction R00948. No gene is listed for this step.
(4) ADP-glucose => Amylose. Reaction R02421. No gene is listed for this step.
(5) Amylose <=> Starch (R02110, EC 2.4.1.18). Catalysed by 1,4-alpha-glucan branching enzyme: GBE1 (105942561).

Glycogen degradation, glycogen => glucose-6P (module M00855, complete in this genome)
(1) Starch => D-Glucose 1-phosphate. Starch + Orthophosphate <=> Amylose + D-Glucose 1-phosphate (R02111, EC 2.4.1.1). Catalysed by glycogen phosphorylase: PYGB (101517184), PYGM (101517519), PYGL (101526965); glycogen debranching enzyme: AGL (101536321).
(2) D-Glucose 1-phosphate <=> D-Glucose 6-phosphate (R08639, EC 5.4.2.2). Catalysed by phosphoglucomutase: PGM1 (101534632).

Further reactions
D-Glucose => D-Glucose 6-phosphate. ATP + D-Glucose <=> ADP + D-Glucose 6-phosphate (R00299, EC 2.7.1.1, 2.7.1.2). Catalysed by hexokinase: HK1 (101516172), HKDC1 (101517233), HK2 (101518316), HK3 (101524409); glucokinase: GCK (101521696).
D-Glucose 6-phosphate => D-Glucose. D-Glucose 6-phosphate + H2O <=> D-Glucose + Orthophosphate (R00303, EC 3.1.3.9). Catalysed by glucose-6-phosphatase: G6PC2 (101516625), G6PC3 (101525551), G6PC1 (101531051).
alpha,alpha-Trehalose => D-Glucose. alpha,alpha-Trehalose + H2O <=> 2 D-Glucose (R00010, EC 3.2.1.28). Catalysed by alpha,alpha-trehalase: TREH (101533170).
D-Glucose 6-phosphate <=> D-Fructose 6-phosphate (R00771, EC 5.3.1.9). Catalysed by glucose-6-phosphate isomerase: GPI (101526189).
D-Glucose 1-phosphate => alpha-D-Glucose 1,6-bisphosphate. 3-Phospho-D-glyceroyl phosphate + D-Glucose 1-phosphate <=> 3-Phospho-D-glycerate + alpha-D-Glucose 1,6-bisphosphate (R01660, EC 2.7.1.106). Catalysed by glucose-1,6-bisphosphate synthase: PGM2L1 (101535125).
Cellobiose => D-Glucose. Cellobiose + H2O <=> 2 D-Glucose (R00306, EC 3.2.1.21). Catalysed by beta-glucosidase: 101530826.
Cellodextrin => Cellobiose + D-Glucose. Cellodextrin + (n-2) H2O <=> (n-2) D-Glucose + Cellobiose (R02887, EC 3.2.1.21). Catalysed by beta-glucosidase: 101530826.
Starch => D-Glucose. Starch + H2O <=> D-Glucose + Starch (R01790, EC 3.2.1.3). Catalysed by maltase-glucoamylase: 101531923, 101532167.
Starch <=> Dextrin + Maltose (R02112, EC 3.2.1.1). Catalysed by alpha-amylase: 101532276.
Maltose => D-Glucose. Maltose + H2O <=> 2 D-Glucose (R00028, EC 3.2.1.20). Catalysed by maltase-glucoamylase: 101531923, 101532167; lysosomal alpha-glucosidase: GAA (101518813); neutral alpha-glucosidase C: GANC (101523738).
Dextrin => D-Glucose. Dextrin + H2O <=> D-Glucose + Dextrin (R01791, EC 3.2.1.10, 3.2.1.3). Catalysed by sucrase-isomaltase: SI (101520389); maltase-glucoamylase: 101531923, 101532167.
Maltodextrin => Maltose. Maltodextrin + H2O <=> Maltose (R11262, EC 3.2.1.1). Catalysed by alpha-amylase: 101532276.
UDP-glucose => D-Glucose 1-phosphate. UDP-glucose + H2O <=> UMP + D-Glucose 1-phosphate (R00287, EC 3.6.1.9). Catalysed by ectonucleotide pyrophosphatase/phosphodiesterase family member 1/3: 101522056, ENPP3 (101525435), ENPP1 (101525673).
Sucrose => D-Glucose + D-Fructose. Sucrose + H2O <=> D-Fructose + D-Glucose (R00801, EC 3.2.1.10, 3.2.1.20, 3.2.1.48). Catalysed by sucrase-isomaltase: SI; maltase-glucoamylase: 101531923, 101532167; lysosomal alpha-glucosidase: GAA; neutral alpha-glucosidase C: GANC.
D-Fructose => D-Fructose 6-phosphate. ATP + D-Fructose <=> ADP + D-Fructose 6-phosphate (R00760, EC 2.7.1.1). Catalysed by hexokinase: HK1, HKDC1, HK2, HK3.
Isomaltose => D-Glucose. Isomaltose + H2O <=> alpha-D-Glucose + D-Glucose (R01718, EC 3.2.1.10). Catalysed by sucrase-isomaltase: SI.
beta-D-Glucoside => D-Glucose. beta-D-Glucoside + H2O <=> D-Glucose + ROH (R03527, EC 3.2.1.21). Catalysed by beta-glucosidase: 101530826.

Other genes on the map
PGM2 (101526381): phosphoglucomutase-2 [K15779; EC 5.4.2.2, 5.4.2.7]

Modules complete in this genome
Glycogen degradation, glycogen => glucose-6P (M00855)
Glycogen biosynthesis, glucose-1P => glycogen/starch (M00854)
